Pathway: Citrate cycle (TCA cycle) - Brachybacterium ginsengisoli
KEGG pathway bgg00020
Organism: Brachybacterium ginsengisoli (Prokaryotes > Bacteria > Actinomycetota > Brachybacterium)
The steps and any description are KEGG's general ones. This genome's genes are matched to them by orthology.
Class: Metabolism > Carbohydrate metabolism

The citrate cycle (TCA cycle, Krebs cycle) is an important aerobic pathway for the final steps of the oxidation of carbohydrates and fatty acids. The cycle starts with acetyl-CoA, the activated form of acetate, derived from glycolysis and pyruvate oxidation for carbohydrates and from beta oxidation of fatty acids. The two-carbon acetyl group in acetyl-CoA is transferred to the four-carbon compound of oxaloacetate to form the six-carbon compound of citrate. In a series of reactions two carbons in citrate are oxidized to CO2 and the reaction pathway supplies NADH for use in the oxidative phosphorylation and other metabolic processes. The pathway also supplies important precursor metabolites including 2-oxoglutarate. At the end of the cycle the remaining four-carbon part is transformed back to oxaloacetate. According to the genome sequence data, many organisms seem to lack genes for the full cycle, but contain genes for specific segments.

## Citrate cycle (TCA cycle, Krebs cycle) (module M00009, complete in this genome)
Step 1: Acetyl-CoA + Oxaloacetate <=> Citrate. Citrate + CoA <=> Acetyl-CoA + H2O + Oxaloacetate (R00351, EC 2.3.3.1). Catalysed by citrate synthase: CFK41_11340.
Step 2: Citrate <=> Isocitrate. Citrate <=> cis-Aconitate + H2O (R01325, EC 4.2.1.3). Catalysed by aconitate hydratase: acnA (CFK41_09665), CFK41_14110. Then: Isocitrate <=> cis-Aconitate + H2O (R01900, EC 4.2.1.3). Catalysed by aconitate hydratase: acnA, CFK41_14110. Alternatively: Citrate <=> Isocitrate (R01324, EC 4.2.1.3). Catalysed by aconitate hydratase: acnA, CFK41_14110.
Step 3: Isocitrate => 2-Oxoglutarate. Isocitrate + NADP+ <=> Oxalosuccinate + NADPH + H+ (R01899, EC 1.1.1.42). Catalysed by isocitrate dehydrogenase: CFK41_05585. Then: Oxalosuccinate <=> 2-Oxoglutarate + CO2 (R00268, EC 1.1.1.42). Catalysed by isocitrate dehydrogenase: CFK41_05585. Alternatively: Isocitrate + NADP+ <=> 2-Oxoglutarate + CO2 + NADPH + H+ (R00267, EC 1.1.1.42). Catalysed by isocitrate dehydrogenase: CFK41_05585.
Step 4: 2-Oxoglutarate + Enzyme N6-(lipoyl)lysine => [Dihydrolipoyllysine-residue succinyltransferase] S-succinyldihydrolipoyllysine. 2-Oxoglutarate + Thiamin diphosphate <=> 3-Carboxy-1-hydroxypropyl-ThPP + CO2 (R00621, EC 1.2.4.2). Catalysed by multifunctional 2-oxoglutarate metabolism enzyme: kgd (CFK41_06915). Then: 3-Carboxy-1-hydroxypropyl-ThPP + Enzyme N6-(lipoyl)lysine <=> [Dihydrolipoyllysine-residue succinyltransferase] S-succinyldihydrolipoyllysine + Thiamin diphosphate (R03316, EC 1.2.4.2). Catalysed by multifunctional 2-oxoglutarate metabolism enzyme: kgd. Alternatively: 2-Oxoglutarate + Enzyme N6-(lipoyl)lysine <=> [Dihydrolipoyllysine-residue succinyltransferase] S-succinyldihydrolipoyllysine + CO2 (R01700, EC 1.2.4.2). Catalysed by multifunctional 2-oxoglutarate metabolism enzyme: kgd.
Step 5: [Dihydrolipoyllysine-residue succinyltransferase] S-succinyldihydrolipoyllysine <=> Succinyl-CoA + Enzyme N6-(dihydrolipoyl)lysine. Succinyl-CoA + Enzyme N6-(dihydrolipoyl)lysine <=> CoA + [Dihydrolipoyllysine-residue succinyltransferase] S-succinyldihydrolipoyllysine (R02570, EC 2.3.1.61). Catalysed by multifunctional 2-oxoglutarate metabolism enzyme: kgd.
Step 6: Enzyme N6-(dihydrolipoyl)lysine <=> Enzyme N6-(lipoyl)lysine. Enzyme N6-(dihydrolipoyl)lysine + NAD+ <=> Enzyme N6-(lipoyl)lysine + NADH + H+ (R07618, EC 1.8.1.4). Catalysed by dihydrolipoyl dehydrogenase: lpdA (CFK41_08530).
Step 7: Succinyl-CoA <=> Succinate. ATP + Succinate + CoA <=> ADP + Orthophosphate + Succinyl-CoA (R00405, EC 6.2.1.5). Catalysed by succinyl-CoA synthetase alpha subunit: CFK41_12370; succinyl-CoA synthetase beta subunit: CFK41_12375.
Step 8: Succinate <=> Fumarate. Quinone + Succinate <=> Hydroquinone + Fumarate (R02164, EC 1.3.5.1). Catalysed by succinate dehydrogenase flavoprotein subunit: CFK41_05995; succinate dehydrogenase iron-sulfur subunit: CFK41_05990; succinate dehydrogenase cytochrome b subunit: sdhC (CFK41_06005); succinate dehydrogenase membrane anchor subunit: sdhD (CFK41_06000).
Step 9: Fumarate <=> (S)-Malate. (S)-Malate <=> Fumarate + H2O (R01082, EC 4.2.1.2). Catalysed by fumarate hydratase, class II: aspA (CFK41_05000).
Step 10: (S)-Malate => Oxaloacetate. (S)-Malate + Quinone <=> Oxaloacetate + Hydroquinone (R00361, EC 1.1.5.4). Catalysed by malate dehydrogenase (quinone): CFK41_10425.

## Pyruvate oxidation, pyruvate => acetyl-CoA (module M00307, complete in this genome)
Step 1: Pyruvate + Thiamin diphosphate => 2-(alpha-Hydroxyethyl)thiamine diphosphate. Pyruvate + Thiamin diphosphate <=> 2-(alpha-Hydroxyethyl)thiamine diphosphate + CO2 (R00014, EC 1.2.4.1). Catalysed by pyruvate dehydrogenase E1 component: aceE (CFK41_08395).
Step 2: 2-(alpha-Hydroxyethyl)thiamine diphosphate + Enzyme N6-(lipoyl)lysine <=> [Dihydrolipoyllysine-residue acetyltransferase] S-acetyldihydrolipoyllysine + Thiamin diphosphate (R03270, EC 1.2.4.1). Catalysed by pyruvate dehydrogenase E1 component: aceE.
Step 3: [Dihydrolipoyllysine-residue acetyltransferase] S-acetyldihydrolipoyllysine <=> Acetyl-CoA + Enzyme N6-(dihydrolipoyl)lysine. Acetyl-CoA + Enzyme N6-(dihydrolipoyl)lysine <=> CoA + [Dihydrolipoyllysine-residue acetyltransferase] S-acetyldihydrolipoyllysine (R02569, EC 2.3.1.12). Catalysed by pyruvate dehydrogenase E2 component (dihydrolipoyllysine-residue acetyltransferase): sucB (CFK41_08525), CFK41_15265.
- Alternative to steps 1-3: Pyruvate => Acetyl-CoA. Pyruvate + CoA + NAD+ <=> Acetyl-CoA + CO2 + NADH + H+ (R00209, EC 1.2.1.104). Catalysed by pyruvate dehydrogenase E1 component: aceE; dihydrolipoyl dehydrogenase: lpdA; pyruvate dehydrogenase E2 component (dihydrolipoyllysine-residue acetyltransferase): sucB, CFK41_15265.
Step 4: Enzyme N6-(dihydrolipoyl)lysine <=> Enzyme N6-(lipoyl)lysine. Reaction R07618 (lpdA), as in step 6 of module M00009.

## Modules complete in this genome
- Citrate cycle, first carbon oxidation, oxaloacetate => 2-oxoglutarate (M00010)
- Citrate cycle, second carbon oxidation, 2-oxoglutarate => oxaloacetate (M00011)
- Citrate cycle (TCA cycle, Krebs cycle) (M00009)
- Pyruvate oxidation, pyruvate => acetyl-CoA (M00307)
- Methylcitrate cycle (M00982)
